# Protein translocation > chloroplast > thylakoid membrane Tat translocation system > component cpTatC

Organism: Pisum sativum
Source: MapMan bin assignment (PLAZA 5.0)

Genes assigned to this bin (1):
- Psat6g222720

Identifier: 23.1.6.1
Parent bin: Protein translocation > chloroplast > thylakoid membrane Tat translocation system
